L-arginine degradation via ADI pathway in Candidatus Formimonas warabiya

Class: Amino-acid degradation. Proteins placed by automatic annotation (unreviewed entries).

Sub-pathway: carbamoyl phosphate from L-arginine
Step 1 of 2: arginine deiminase (EC 3.5.3.6). Genes: arcA (DCMF_17335, A0A3G1KUY1)
  L-arginine + H2O = L-citrulline + NH4(+) [RHEA:19597]
